Organism: Aegilops tauschii

Inferred computationally, by protein orthology, from the curated rice pathway; names of forms and residue numbers follow that pathway's proteins.

Steps, following the curated links (steps without a link are placed after those that make their inputs):

Step 1. glutamate 5-kinase
Inputs: L-Glu + ATP
Outputs: L-glutamate-5-phosphate + ADP
Compartment: cytosol
Catalyst: LOC109751184, glutamate 5-kinase activity (EC 2.7.2.11)
Where:
  L-Glu = L-glutamate(1-)
  L-glutamate-5-phosphate = L-gamma-glutamyl phosphate
Follows, from another pathway: Glutaminase
Followed by: step 2

Step 2. glutamate-5-semialdehyde dehydrogenase
Inputs: L-glutamate-5-phosphate + NADPH + H+
Outputs: L-Glu5S + Pi + NADP+
Compartment: cytosol
Catalyst: LOC109751184, glutamate-5-semialdehyde dehydrogenase (NADP+) activity (EC 1.2.1.41)
Where:
  L-Glu5S = L-glutamic 5-semialdehyde zwitterion
Leads on, in another pathway, to: ornithine aminotransferase; ornithine aminotransferase (L-glutamate-5-semialdehyde to L-ornithine)

Step 3. pyrroline-5-carboxylate reductase
Inputs: 1PYR-5COOH + NAD(P)H + H+
Outputs: L-Pro + NAD(P)+
Compartment: cytosol
Catalyst: AET3Gv21114300, pyrroline-5-carboxylate reductase activity (EC 1.5.1.2)
Where:
  1PYR-5COOH = (S)-1-pyrroline-5-carboxylate
  NAD(P)H = any of NADH, NADPH
  L-Pro = L-proline zwitterion
  NAD(P)+ = any of NAD+, NADP+

Participating genes (2): AET3Gv21114300, LOC109751184

These steps make up the pathway: Proline biosynthesis I
Plant Reactome R-ATA-1119631; GO: L-proline biosynthetic process (GO:0055129)

Part of: Amino acid biosynthesis